Organism: Novosphingobium fluoreni. Proteins placed by automatic annotation (unreviewed entries).

Member: 3-deoxy-8-phosphooctulonate synthase (EC 2.5.1.55). Genes: kdsA (GGR39_000316, A0A7W6FY16)
  D-arabinose 5-phosphate + phosphoenolpyruvate + H2O = 3-deoxy-alpha-D-manno-2-octulosonate-8-phosphate + phosphate [RHEA:14053]

Pathway: lipopolysaccharide biosynthesis (bacterial outer membrane biogenesis) in Novosphingobium fluoreni.
